Organism: Petunia axillaris
Source: MapMan bin assignment (PLAZA 5.0)

Genes assigned to this bin (1):
- Peaxi162Scf00006g00522

MapMan bin: Secondary metabolism > terpenoids > isoprenyl diphosphate biosynthesis > farnesyl diphosphate synthase
Identifier: 9.1.3.2
Parent bin: Secondary metabolism > terpenoids > isoprenyl diphosphate biosynthesis
